AMP biosynthesis via salvage pathway in Thalassiosira pseudonana

Class: Purine metabolism. Proteins placed by automatic annotation (unreviewed entries).

Sub-pathway: AMP from adenosine
Step 1 of 1: adenosine kinase (EC 2.7.1.20). Genes: AK2 (THAPSDRAFT_644, B8C871)
  adenosine + ATP = AMP + ADP + H(+) [RHEA:20824]
